Organism: Paroceanicella profunda. Proteins placed by automatic annotation (unreviewed entries).

Sub-pathway: iminoaspartate from L-aspartate (dehydrogenase route)
Step 1 of 1: aspartate dehydrogenase (EC 1.4.1.21). Genes: nadX (FDP22_19360, A0A5B8G3Z2)
  L-aspartate + NAD(+) + H2O = oxaloacetate + NH4(+) + NADH + H(+) [RHEA:11788]
  L-aspartate + NADP(+) + H2O = oxaloacetate + NH4(+) + NADPH + H(+) [RHEA:11784]

Sub-pathway: nicotinate D-ribonucleotide from nicotinate
Step 1 of 1: nicotinate phosphoribosyltransferase (EC 6.3.4.21). Genes: pncB (FDP22_06880, A0A5B8FY49)
  5-phospho-alpha-D-ribose 1-diphosphate + nicotinate + ATP + H2O = nicotinate beta-D-ribonucleotide + ADP + phosphate + diphosphate [RHEA:36163]

Sub-pathway: deamido-NAD(+) from nicotinate D-ribonucleotide
Step 1 of 1: nicotinate-nucleotide adenylyltransferase (EC 2.7.7.18). Genes: nadD (FDP22_08765, A0A5B8FHD0)
  nicotinate beta-D-ribonucleotide + ATP + H(+) = deamido-NAD(+) + diphosphate [RHEA:22860]

Sub-pathway: NAD(+) from deamido-NAD(+) (L-Gln route)
Step 1 of 1: NAD(+) synthase (glutamine-hydrolyzing) (EC 6.3.5.1). Genes: nadE (FDP22_15535, A0A5B8FHZ7)
  deamido-NAD(+) + L-glutamine + ATP + H2O = L-glutamate + AMP + diphosphate + NAD(+) + H(+) [RHEA:24384]

Sub-pathway: quinolinate from L-kynurenine
Step 2 of 3: kynureninase (EC 3.7.1.3). Genes: kynU (FDP22_13190, A0A5B8FV37)
  3-hydroxy-L-kynurenine + H2O = 3-hydroxyanthranilate + L-alanine + H(+) [RHEA:25143]
  L-kynurenine + H2O = anthranilate + L-alanine + H(+) [RHEA:16813]
Step 3 of 3: 3-hydroxyanthranilate 3,4-dioxygenase (EC 1.13.11.6). Genes: nbaC (FDP22_19330, A0A5B8FYP6)
  3-hydroxyanthranilate + O2 = (2Z,4Z)-2-amino-3-carboxymuconate 6-semialdehyde [RHEA:17953]

Pathway: NAD(+) biosynthesis (cofactor biosynthesis) in Paroceanicella profunda.
